Protoheme biosynthesis in Oikopleura dioica

Class: Porphyrin-containing compound metabolism. Proteins placed by automatic annotation (unreviewed entries).

Sub-pathway: protoheme from protoporphyrin-IX
Step 1 of 1: protoporphyrin ferrochelatase (EC 4.98.1.1). Genes: GSOID_T00013829001 (E4Y0Y7)
  heme b + 2 H(+) = protoporphyrin IX + Fe(2+) [RHEA:22584]
